Organism: Triticum dicoccoides
Source: MapMan bin assignment (PLAZA 5.0)

NADPH-dependent (6):
TRIDC2AG016270, TRIDC2BG019600, TRIDC6AG042580, TRIDC6BG049790, TRIDC7AG028740, TRIDC7BG019270

Ferredoxin-dependent (FTR) complex (5):
TRIDC6AG000380, TRIDC6AG036210, TRIDC2BG056810, TRIDC2AG054140, TRIDC6BG043070

MapMan bin: Redox homeostasis > thiol-based redox regulation > thioredoxin reductase activities
Identifier: 10.4.1
Parent bin: Redox homeostasis > thiol-based redox regulation
Child terms with annotated genes: Redox homeostasis > thiol-based redox regulation > thioredoxin reductase activities > NADPH-dependent thioredoxin reductase (6); Redox homeostasis > thiol-based redox regulation > thioredoxin reductase activities > ferredoxin-dependent thioredoxin reductase (FTR) complex (5)
